Vitamin B6 metabolism in Citrobacter sedlakii
Subsystem of Citrobacter_sedlakii_119_SEED_model (linsalrob/PyFBA), a genome-scale metabolic model of Citrobacter sedlakii. It holds 11 reactions.
The model file names no subsystems; reactions are grouped by the subsystem or pathway that their identifiers have in BiGG, VMH, KEGG or MetaCyc, so a group may be only a fragment of its pathway.

1. ATP:pyridoxal 5'-phosphotransferase, EC 2.7.1.35
   Pyridoxal + ATP <-> Pyridoxal phosphate + ADP  (cytosol)
   Genes: unknown gene

2. ATP:pyridoxal 5'-phosphotransferase, EC 2.7.1.35
   ATP + PM <-> Pyridoxamine phosphate + ADP  (cytosol)
   Genes: unknown gene

3. ATP:pyridoxal 5'-phosphotransferase, EC 2.7.1.35
   ATP + Pyridoxol <-> ADP + Pyridoxine phosphate  (cytosol)
   Genes: unknown gene

4. O-Phospho-4-hydroxy-L-threonine phospho-lyase (adding water), EC 4.2.3.1
   H2O + 4-(Phosphonooxy)-threonine -> 4-Hydroxy-L-threonine + H+ + Phosphate  (cytosol)
   Genes: unknown gene

5. D-erythrose 4-phosphate:NAD+ oxidoreductase, EC 1.2.1.72
   D-Erythrose4-phosphate + H2O + NAD -> 2 H+ + NADH + 4-Phosphoerythronate  (cytosol)
   Genes: unknown gene

6. 4-phospho-D-erythronate:NAD+ 2-oxidoreductase, EC 1.1.1.290
   NAD + 4-Phosphoerythronate <-> H+ + 2-Oxo-3-hydroxy-4-phosphobutanoate + NADH  (cytosol)
   Genes: unknown gene

7. O-Phospho-4-hydroxy-L-threonine:2-oxoglutarate aminotransferase, EC 2.6.1.52
   4-(Phosphonooxy)-threonine + 2-Oxoglutarate <-> 2-Oxo-3-hydroxy-4-phosphobutanoate + L-Glutamate  (cytosol)
   Genes: unknown gene

8. NAD-dependent threonine 4-phosphate dehydrogenase, EC 1.1.1.262
   NAD + 4-(Phosphonooxy)-threonine <-> H+ + 2-Amino-3-oxo-4-phosphonooxybutyrate + NADH  (cytosol)
   Genes: unknown gene

9. rxn05116
   H+ + 2-Amino-3-oxo-4-phosphonooxybutyrate -> CO2 + 3-Amino-2-oxopropyl phosphate  (cytosol)
   Genes: unknown gene

10. pyridoxine 5'-phosphate synthase, EC 2.6.99.2
   1-deoxy-D-xylulose5-phosphate + 3-Amino-2-oxopropyl phosphate -> 2 H+ + 2 H2O + Phosphate + Pyridoxine phosphate  (cytosol)
   Genes: unknown gene

11. rxn05144
   D-Ribulose5-phosphate + Glyceraldehyde3-phosphate + L-Glutamine -> 2 H+ + Pyridoxal phosphate + Phosphate + 3 H2O + L-Glutamate  (cytosol)
   Genes: unknown gene